# Araha.18004s0008 targets

Organism: Arabidopsis halleri
Source: PlantRegMap
Method: promoter scan with the factor's binding motif, no further support

Genes with the motif in their promoter (709):
Araha.0022s0001, Araha.0024s0010, Araha.0049s0014, Araha.0064s0001, Araha.0276s0003, Araha.0299s0002, Araha.0303s0007, Araha.0305s0002, Araha.0323s0005, Araha.0391s0001, Araha.0391s0017, Araha.0395s0008, Araha.0443s0003, Araha.0443s0007, Araha.0501s0003, Araha.0501s0004, Araha.0513s0004, Araha.0529s0009, Araha.0550s0017, Araha.0550s0054, Araha.0620s0012, Araha.0626s0013, Araha.0632s0007, Araha.0642s0005, Araha.0656s0017,
Araha.0684s0002, Araha.0802s0001, Araha.0915s0001, Araha.10017s0003, Araha.10072s0010, Araha.10097s0001, Araha.10136s0003, Araha.10139s0005, Araha.10139s0009, Araha.10230s0006, Araha.10310s0004, Araha.10341s0001, Araha.10390s0002, Araha.10425s0001, Araha.10517s0002, Araha.10539s0003, Araha.10564s0007, Araha.10616s0003, Araha.10643s0003, Araha.10656s0007, Araha.10656s0008, Araha.10709s0003, Araha.1071s0004, Araha.10766s0010, Araha.10789s0003,
Araha.10789s0009, Araha.10844s0002, Araha.10973s0011, Araha.11002s0001, Araha.11097s0012, Araha.11100s0002, Araha.1122s0014, Araha.11265s0006, Araha.11355s0002, Araha.11357s0007, Araha.11377s0002, Araha.1138s0023, Araha.1138s0024, Araha.11523s0009, Araha.11532s0004, Araha.11551s0015, Araha.11551s0016, Araha.1164s0003, Araha.11658s0006, Araha.11664s0007, Araha.11688s0001, Araha.11754s0001, Araha.11756s0113, Araha.11756s0276, Araha.11756s0310,
Araha.11756s0332, Araha.11782s0005, Araha.11900s0007, Araha.11952s0001, Araha.1197s0010, Araha.12076s0004, Araha.12125s0001, Araha.12168s0006, Araha.12168s0008, Araha.1219s0001, Araha.12210s0012, Araha.12281s0002, Araha.12281s0003, Araha.12295s0001, Araha.12369s0008, Araha.1240s0002, Araha.12428s0009, Araha.1252s0012, Araha.12643s0002, Araha.12666s0016, Araha.12732s0002, Araha.12795s0010, Araha.12798s0010, Araha.12798s0019, Araha.12798s0020,
Araha.12817s0007, Araha.12824s0005, Araha.12824s0006, Araha.12937s0001, Araha.12937s0002, Araha.13048s0006, Araha.1304s0011, Araha.13116s0006, Araha.1311s0001, Araha.13125s0003, Araha.1323s0015, Araha.1325s0004, Araha.13387s0004, Araha.1353s0003, Araha.1353s0004, Araha.13660s0003, Araha.13672s0005, Araha.13676s0002, Araha.13695s0002, Araha.13779s0001, Araha.1389s0001, Araha.13904s0001, Araha.13924s0011, Araha.13949s0006, Araha.14007s0009,
Araha.14073s0002, Araha.1407s0001, Araha.1407s0048, Araha.14084s0002, Araha.14144s0001, Araha.14182s0005, Araha.1421s0016, Araha.14261s0001, Araha.14286s0004, Araha.14319s0005, Araha.14319s0006, Araha.14402s0006, Araha.14419s0001, Araha.14524s0009, Araha.14524s0010, Araha.14605s0001, Araha.14645s0001, Araha.14723s0003, Araha.14758s0006, Araha.14782s0003, Araha.14813s0016, Araha.1482s0005, Araha.1483s0004, Araha.14871s0002, Araha.15042s0002,
Araha.15123s0001, Araha.15205s0001, Araha.15288s0003, Araha.15345s0002, Araha.15426s0002, Araha.15521s0010, Araha.15529s0001, Araha.15624s0001, Araha.15627s0009, Araha.15739s0001, Araha.1573s0001, Araha.15811s0007, Araha.1597s0001, Araha.15988s0001, Araha.16076s0001, Araha.1610s0023, Araha.16118s0004, Araha.1612s0006, Araha.1612s0028, Araha.16377s0001, Araha.1644s0005, Araha.16481s0001, Araha.1654s0005, Araha.16722s0001, Araha.1676s0001,
Araha.1676s0002, Araha.1682s0009, Araha.16874s0003, Araha.17055s0001, Araha.17080s0011, Araha.17267s0002, Araha.17390s0004, Araha.17424s0001, Araha.17452s0007, Araha.17454s0003, Araha.17470s0017, Araha.17647s0002, Araha.17796s0001, Araha.18038s0001, Araha.18064s0003, Araha.18158s0003, Araha.18229s0002, Araha.18229s0003, Araha.18276s0002, Araha.18319s0012, Araha.1831s0001, Araha.18407s0001, Araha.18444s0004, Araha.18444s0008, Araha.18448s0004,
Araha.18456s0003, Araha.1852s0001, Araha.18545s0005, Araha.1854s0004, Araha.18658s0002, Araha.18658s0003, Araha.18658s0004, Araha.1865s0003, Araha.18670s0004, Araha.18696s0013, Araha.18756s0009, Araha.18825s0002, Araha.18829s0001, Araha.18842s0010, Araha.18890s0004, Araha.18890s0007, Araha.18909s0002, Araha.18996s0001, Araha.19087s0004, Araha.1918s0003, Araha.1918s0011, Araha.19195s0003, Araha.1919s0001, Araha.1928s0001, Araha.19415s0001,
Araha.1949s0009, Araha.1975s0002, Araha.19779s0002, Araha.19790s0001, Araha.19790s0002, Araha.19845s0008, Araha.1995s0001, Araha.19997s0004, Araha.20058s0003, Araha.20098s0001, Araha.20236s0003, Araha.20298s0001, Araha.20369s0002, Araha.20436s0006, Araha.20460s0002, Araha.20468s0010, Araha.20468s0011, Araha.20565s0001, Araha.20713s0005, Araha.20719s0002, Araha.2099s0012, Araha.2099s0013, Araha.21010s0004, Araha.21176s0007, Araha.21192s0006,
Araha.2119s0007, Araha.2119s0021, Araha.2123s0002, Araha.21360s0002, Araha.21372s0001, Araha.21527s0003, Araha.2152s0012, Araha.2152s0013, Araha.2152s0027, Araha.21679s0002, Araha.21700s0001, Araha.2177s0011, Araha.21831s0001, Araha.21886s0001, Araha.21983s0001, Araha.22000s0004, Araha.2210s0003, Araha.2210s0004, Araha.22119s0003, Araha.2214s0001, Araha.2214s0005, Araha.2214s0021, Araha.22234s0001, Araha.22264s0001, Araha.22287s0008,
Araha.22300s0007, Araha.2232s0006, Araha.22349s0002, Araha.22349s0005, Araha.22521s0002, Araha.22556s0006, Araha.22650s0007, Araha.22650s0008, Araha.22779s0004, Araha.2292s0010, Araha.22931s0001, Araha.22999s0005, Araha.22999s0006, Araha.2301s0001, Araha.23208s0011, Araha.23250s0002, Araha.23368s0025, Araha.23460s0002, Araha.23511s0001, Araha.23593s0001, Araha.23599s0007, Araha.23688s0002, Araha.2368s0001, Araha.23694s0001, Araha.23747s0003,
Araha.23752s0003, Araha.23762s0003, Araha.2389s0023, Araha.2389s0027, Araha.2403s0001, Araha.24076s0001, Araha.24076s0003, Araha.24154s0001, Araha.2415s0005, Araha.24211s0001, Araha.24257s0003, Araha.24257s0005, Araha.24282s0001, Araha.24336s0001, Araha.24337s0005, Araha.24446s0001, Araha.24506s0006, Araha.2459s0008, Araha.24650s0006, Araha.2474s0008, Araha.24867s0003, Araha.2490s0011, Araha.24955s0001, Araha.25042s0001, Araha.2504s0015,
Araha.25051s0004, Araha.2506s0009, Araha.2506s0018, Araha.25144s0001, Araha.25200s0001, Araha.25299s0010, Araha.25486s0003, Araha.25593s0003, Araha.25827s0001, Araha.25827s0003, Araha.25874s0010, Araha.25978s0004, Araha.2597s0010, Araha.26186s0006, Araha.26329s0002, Araha.2637s0013, Araha.26667s0004, Araha.26860s0002, Araha.26860s0005, Araha.2687s0010, Araha.2699s0012, Araha.27014s0002, Araha.27014s0003, Araha.27017s0001, Araha.27115s0001,
Araha.27186s0002, Araha.2722s0010, Araha.27335s0001, Araha.27417s0001, Araha.2755s0005, Araha.27670s0001, Araha.2773s0032, Araha.27797s0006, Araha.27810s0003, Araha.27825s0002, Araha.27825s0003, Araha.27825s0004, Araha.2792s0005, Araha.27964s0003, Araha.2816s0005, Araha.2817s0003, Araha.2817s0016, Araha.2822s0003, Araha.2822s0010, Araha.28272s0006, Araha.28382s0002, Araha.28413s0004, Araha.2847s0002, Araha.28557s0003, Araha.28654s0001,
Araha.28706s0002, Araha.2878s0027, Araha.29075s0001, Araha.29107s0001, Araha.29195s0001, Araha.29448s0001, Araha.29531s0010, Araha.29546s0005, Araha.30054s0001, Araha.30133s0003, Araha.30220s0001, Araha.30365s0005, Araha.3063s0003, Araha.30680s0008, Araha.30686s0001, Araha.3093s0019, Araha.3093s0020, Araha.30944s0001, Araha.3105s0001, Araha.3105s0053, Araha.3111s0008, Araha.31151s0002, Araha.3144s0001, Araha.31673s0012, Araha.31673s0016,
Araha.31732s0001, Araha.31732s0002, Araha.3179s0009, Araha.3199s0012, Araha.3199s0020, Araha.3199s0022, Araha.3199s0023, Araha.3199s0031, Araha.32030s0002, Araha.3205s0006, Araha.32125s0001, Araha.3224s0004, Araha.3233s0002, Araha.32703s0002, Araha.3284s0010, Araha.3284s0013, Araha.3284s0016, Araha.33049s0006, Araha.33118s0001, Araha.33366s0005, Araha.33550s0003, Araha.33603s0001, Araha.3365s0005, Araha.3365s0014, Araha.3365s0017,
Araha.3367s0002, Araha.33986s0004, Araha.3403s0035, Araha.34053s0001, Araha.3405s0004, Araha.34090s0001, Araha.3417s0001, Araha.34184s0001, Araha.3425s0002, Araha.3440s0001, Araha.34599s0001, Araha.34644s0001, Araha.34716s0001, Araha.34731s0001, Araha.34789s0003, Araha.3495s0004, Araha.3495s0019, Araha.3507s0003, Araha.3539s0023, Araha.35435s0001, Araha.3550s0004, Araha.35534s0001, Araha.35673s0002, Araha.35673s0003, Araha.35673s0004,
Araha.35673s0005, Araha.35944s0002, Araha.3597s0017, Araha.36085s0001, Araha.36252s0001, Araha.36709s0003, Araha.3696s0003, Araha.3706s0003, Araha.3727s0002, Araha.37947s0008, Araha.37986s0002, Araha.38043s0002, Araha.3806s0005, Araha.38280s0001, Araha.3842s0004, Araha.38479s0007, Araha.38479s0009, Araha.3878s0001, Araha.38956s0002, Araha.39200s0002, Araha.39200s0003, Araha.39256s0001, Araha.39620s0005, Araha.39620s0008, Araha.39622s0001,
Araha.3975s0001, Araha.3975s0002, Araha.40010s0002, Araha.4010s0003, Araha.4024s0015, Araha.40568s0002, Araha.4056s0023, Araha.40600s0003, Araha.4092s0023, Araha.41179s0003, Araha.41373s0002, Araha.41373s0003, Araha.41843s0002, Araha.4185s0002, Araha.4185s0003, Araha.4197s0022, Araha.42136s0002, Araha.42136s0003, Araha.42163s0001, Araha.4229s0015, Araha.4260s0002, Araha.4280s0011, Araha.4280s0013, Araha.4281s0001, Araha.42864s0002,
Araha.43003s0004, Araha.4309s0009, Araha.43490s0001, Araha.43573s0001, Araha.43843s0003, Araha.44080s0002, Araha.4425s0013, Araha.4425s0014, Araha.4425s0016, Araha.4425s0017, Araha.4429s0001, Araha.4429s0005, Araha.44556s0003, Araha.4496s0002, Araha.45099s0001, Araha.45242s0001, Araha.4531s0004, Araha.4536s0006, Araha.4538s0006, Araha.4538s0014, Araha.4542s0001, Araha.4543s0004, Araha.45701s0001, Araha.45956s0001, Araha.4599s0001,
Araha.4599s0002, Araha.46505s0001, Araha.4657s0005, Araha.46737s0001, Araha.4704s0002, Araha.4744s0008, Araha.47651s0003, Araha.4820s0008, Araha.48421s0001, Araha.4860s0005, Araha.4860s0014, Araha.48675s0015, Araha.49363s0001, Araha.49774s0001, Araha.50239s0001, Araha.50307s0002, Araha.5052s0031, Araha.5054s0002, Araha.50723s0001, Araha.5078s0002, Araha.5092s0009, Araha.5134s0001, Araha.5148s0001, Araha.5150s0007, Araha.5184s0004,
Araha.51873s0001, Araha.5259s0003, Araha.5259s0004, Araha.5259s0006, Araha.5271s0005, Araha.52913s0001, Araha.5318s0003, Araha.53282s0001, Araha.53528s0001, Araha.5354s0003, Araha.5365s0007, Araha.5366s0014, Araha.5382s0003, Araha.5421s0010, Araha.54322s0002, Araha.5436s0001, Araha.54553s0001, Araha.54570s0001, Araha.54902s0001, Araha.5498s0026, Araha.5499s0001, Araha.55561s0001, Araha.5607s0001, Araha.56292s0001, Araha.56367s0003,
Araha.5636s0006, Araha.5644s0009, Araha.5644s0010, Araha.56490s0001, Araha.5667s0006, Araha.5680s0001, Araha.56816s0002, Araha.57029s0002, Araha.57029s0003, Araha.5714s0004, Araha.57288s0004, Araha.57432s0001, Araha.57496s0002, Araha.57496s0004, Araha.57668s0001, Araha.57686s0001, Araha.5789s0002, Araha.5796s0002, Araha.5821s0008, Araha.5856s0011, Araha.58605s0001, Araha.59103s0003, Araha.59191s0002, Araha.6004s0006, Araha.60068s0002,
Araha.60175s0003, Araha.6040s0004, Araha.6040s0005, Araha.60507s0004, Araha.60507s0005, Araha.6052s0005, Araha.61109s0001, Araha.61158s0002, Araha.6128s0001, Araha.61402s0001, Araha.6174s0008, Araha.6174s0010, Araha.61868s0001, Araha.6205s0001, Araha.6213s0007, Araha.6292s0003, Araha.6310s0008, Araha.6310s0009, Araha.63232s0001, Araha.6334s0002, Araha.6334s0004, Araha.6334s0005, Araha.63487s0002, Araha.63600s0001, Araha.6366s0009,
Araha.6396s0005, Araha.6424s0013, Araha.64645s0001, Araha.64955s0001, Araha.6538s0007, Araha.6616s0003, Araha.6635s0001, Araha.66920s0001, Araha.6699s0007, Araha.67016s0001, Araha.67154s0001, Araha.67155s0001, Araha.67621s0002, Araha.6780s0003, Araha.6791s0001, Araha.6834s0001, Araha.6847s0003, Araha.6872s0002, Araha.69209s0001, Araha.6970s0015, Araha.6970s0017, Araha.6970s0018, Araha.70558s0001, Araha.7109s0017, Araha.7166s0006,
Araha.7188s0009, Araha.7206s0003, Araha.7208s0003, Araha.7254s0003, Araha.7279s0005, Araha.7337s0001, Araha.7394s0002, Araha.7513s0002, Araha.7517s0013, Araha.7551s0008, Araha.7683s0007, Araha.7743s0008, Araha.7767s0009, Araha.7784s0001, Araha.7802s0004, Araha.7829s0001, Araha.7838s0001, Araha.7846s0007, Araha.7904s0017, Araha.7904s0018, Araha.7955s0013, Araha.7955s0017, Araha.8008s0004, Araha.8008s0006, Araha.8056s0002,
Araha.8056s0003, Araha.8074s0003, Araha.8269s0010, Araha.8331s0001, Araha.8409s0011, Araha.8439s0003, Araha.8450s0001, Araha.8553s0002, Araha.8614s0010, Araha.8689s0006, Araha.8819s0025, Araha.8902s0003, Araha.9031s0003, Araha.9059s0005, Araha.9087s0012, Araha.9087s0017, Araha.9214s0002, Araha.9274s0009, Araha.9361s0003, Araha.9424s0003, Araha.9459s0001, Araha.9569s0005, Araha.9570s0010, Araha.9585s0006, Araha.9616s0001,
Araha.9617s0009, Araha.9617s0010, Araha.9642s0002, Araha.9694s0001, Araha.9776s0004, Araha.9776s0005, Araha.9810s0004, Araha.9836s0002, Araha.9925s0004
